Oxidative Phosphorylation in Loktanella rosea DSM 29591
Subsystem of EMBL GEMs Loktanella rosea DSM 29591, a genome-scale metabolic model of Loktanella rosea DSM 29591. It holds 14 reactions and 21 genes.
The model file names no subsystems; reactions are grouped by the subsystem or pathway that their identifiers have in BiGG, VMH, KEGG or MetaCyc, so a group may be only a fragment of its pathway.

reaction | equation | compartment | EC | gene rule | PMID
CYTBDpp: Cytochrome oxidase bd (ubiquinol-8: 2 protons) (periplasm) | 2 H+ [cytosol] + 0.5 O2 [cytosol] + Ubiquinol-8 [cytosol] -> H2O [cytosol] + Ubiquinone-8 [cytosol] + 2 H+ [periplasm] | several | - | WP_076659306.1 and WP_076659307.1 | -
DMSOR2e: Dimethyl sulfoxide reductase (Demethylmenaquinol 8) | 2-Demethylmenaquinol 8 [cytosol] + Dimethyl sulfoxide [extracellular space] -> 2-Demethylmenaquinone 8 [cytosol] + Dimethyl sulfide [extracellular space] + H2O [extracellular space] | several | - | - | -
G3PD5: Glycerol-3-phosphate dehydrogenase (ubiquinone-8) | Glycerol 3-phosphate + Ubiquinone-8 -> Dihydroxyacetone phosphate + Ubiquinol-8 | cytosol | - | WP_076659757.1 | -
GLCDpp: Glucose dehydrogenase (ubiquinone-8 as acceptor) (periplasm) | Ubiquinone-8 [cytosol] + D-Glucose [periplasm] + H2O [periplasm] -> Ubiquinol-8 [cytosol] + D-Gluconate [periplasm] + H+ [periplasm] | several | - | WP_076660504.1 | -
L_LACD2: L-Lactate dehydrogenase (ubiquinone) | L-Lactate + Ubiquinone-8 -> Pyruvate + Ubiquinol-8 | cytosol | 1.1.2.3 | WP_076659179.1 or WP_076659452.1 | -
L_LACD3: L-Lactate dehydrogenase (menaquinone) | L-Lactate + Menaquinone 8 -> Menaquinol 8 + Pyruvate | cytosol | 1.1.2.3 | WP_076659179.1 or WP_076659452.1 | -
NADPHQR2: NADPH Quinone Reductase (Ubiquinone-8) | H+ + NADPH + Ubiquinone-8 -> NADP+ + Ubiquinol-8 | cytosol | - | WP_076660174.1 or WP_076660782.1 | -
NADTRHD: NAD transhydrogenase | NAD+ + NADPH -> NADH + NADP+ | cytosol | 1.6.1.3 | WP_076658733.1 and WP_076658734.1 | -
NTRIR2x: Nitrite Reductase (NADH) | 5 H+ + 3 NADH + Nitrite -> 2 H2O + 3 NAD+ + Ammonium | cytosol | 1.7.1.4 | WP_076657843.1 and WP_076657844.1 | -
QRr | H+ + NADPH + Ubiquinone -> NADP+ + Ubiquinol | cytosol | - | WP_076660920.1 | -
THD2pp: NAD(P) transhydrogenase (periplasm) | NADH [cytosol] + NADP+ [cytosol] + 2 H+ [periplasm] -> 2 H+ [cytosol] + NAD+ [cytosol] + NADPH [cytosol] | several | 1.6.1.1 | WP_076658733.1 and WP_076658734.1 | -
TRDR: Thioredoxin reductase (NADPH) | H+ + NADPH + Oxidized thioredoxin -> NADP+ + Reduced thioredoxin | cytosol | 1.8.1.9 | WP_076658657.1 or WP_076659951.1 or WP_076661023.1 or (WP_055295234.1 and WP_076661023.1) or (WP_076659951.1 and WP_076661023.1) | -
CYO1a | 2 H+ [cytosol] + 2 Ferricytochrome c [cytosol] + Ubiquinol [cytosol] -> 2 H+ [extracellular space] + 2 Ferrocytochrome c C42H53FeN8O6S2 [cytosol] + Ubiquinone [cytosol] | several | - | - | -
CYO1b | 0.5 O2 + 2 Ferrocytochrome c C42H53FeN8O6S2 -> H2O + 2 Ferricytochrome c | cytosol | - | WP_055296092.1 and WP_055296093.1 and WP_076658014.1 and WP_084190888.1 | -

Genes: WP_055296092.1, WP_055296093.1, WP_076658014.1, WP_084190888.1, WP_076659306.1, WP_076659307.1, WP_076659757.1, WP_076660504.1, WP_076659179.1, WP_076659452.1, WP_076660174.1, WP_076660782.1, WP_076658733.1, WP_076658734.1, WP_076657843.1, WP_076657844.1, WP_076660920.1, WP_076658657.1, WP_076659951.1, WP_076661023.1, WP_055295234.1